GMP biosynthesis via salvage pathway in Methylocella silvestris BL2

Class: Purine metabolism. Proteins placed by automatic annotation (unreviewed entries).

Sub-pathway: GMP from guanine
Step 1 of 1: hypoxanthine phosphoribosyltransferase (EC 2.4.2.8); xanthine phosphoribosyltransferase (EC 2.4.2.22). Genes: gpt (Msil_2116, B8ERK3)
  GMP + diphosphate = guanine + 5-phospho-alpha-D-ribose 1-diphosphate [RHEA:25424]
  IMP + diphosphate = hypoxanthine + 5-phospho-alpha-D-ribose 1-diphosphate [RHEA:17973]
  XMP + diphosphate = xanthine + 5-phospho-alpha-D-ribose 1-diphosphate [RHEA:10800]
